Lipopolysaccharide biosynthesis in Rhodopirellula maiorica SM1

Class: Bacterial outer membrane biogenesis. Proteins placed by automatic annotation (unreviewed entries).

Member: 3-deoxy-8-phosphooctulonate synthase (EC 2.5.1.55). Genes: kdsA (RMSM_03282, M5S0W5)
  D-arabinose 5-phosphate + phosphoenolpyruvate + H2O = 3-deoxy-alpha-D-manno-2-octulosonate-8-phosphate + phosphate [RHEA:14053]
